One subsystem of EMBL GEMs Nocardia miyunensis NBRC 108239, a genome-scale metabolic model of Nocardia miyunensis NBRC 108239: 20 reactions and 25 genes.
The model file names no subsystems; reactions are grouped by the subsystem or pathway that their identifiers have in BiGG, VMH, KEGG or MetaCyc, so a group may be only a fragment of its pathway.

- L-Aspartate + GTP + IMP => N6-(1,2-Dicarboxyethyl)-AMP + GDP + 2 H+ + Phosphate in the cytosol. Adenylosuccinate synthase (EC 6.3.4.4), encoded by WP_067681164.1.
- N6-(1,2-Dicarboxyethyl)-AMP <=> AMP + Fumarate in the cytosol. Adenylsuccinate lyase (EC 4.3.2.2), encoded by WP_067670273.1.
- (S)-2-[5-Amino-1-(5-phospho-D-ribosyl)imidazole-4-carboxamido]succinate <=> 5-Amino-1-(5-Phospho-D-ribosyl)imidazole-4-carboxamide + Fumarate in the cytosol. Adenylosuccinate lyase (EC 4.3.2.2), encoded by WP_067670273.1.
- 10-Formyltetrahydrofolate + 5-Amino-1-(5-Phospho-D-ribosyl)imidazole-4-carboxamide <=> 5-Formamido-1-(5-phospho-D-ribosyl)imidazole-4-carboxamide + 5,6,7,8-Tetrahydrofolate in the cytosol. Phosphoribosylaminoimidazolecarboxamide formyltransferase (EC 2.1.2.3), encoded by WP_067672224.1.
- H2O + IMP <=> 5-Formamido-1-(5-phospho-D-ribosyl)imidazole-4-carboxamide in the cytosol. IMP cyclohydrolase (EC 3.5.4.10), encoded by WP_067672224.1.
- 10-Formyltetrahydrofolate + N1-(5-Phospho-D-ribosyl)glycinamide <=> N2-Formyl-N1-(5-phospho-D-ribosyl)glycinamide + H+ + 5,6,7,8-Tetrahydrofolate in the cytosol. Phosphoribosylglycinamide formyltransferase (EC 2.1.2.2), encoded by WP_067665874.1 or WP_067672302.1.
- ATP + N2-Formyl-N1-(5-phospho-D-ribosyl)glycinamide + L-Glutamine + H2O => ADP + 2-(Formamido)-N1-(5-phospho-D-ribosyl)acetamidine + L-Glutamate + H+ + Phosphate in the cytosol. Phosphoribosylformylglycinamidine synthase (EC 6.3.5.3), encoded by WP_067670166.1 and WP_067670269.1.
- ATP + 2-(Formamido)-N1-(5-phospho-D-ribosyl)acetamidine => ADP + 5-amino-1-(5-phospho-D-ribosyl)imidazole + 2 H+ + Phosphate in the cytosol. Phosphoribosylaminoimidazole synthase (EC 6.3.3.1), encoded by WP_067670137.1.
- L-Aspartate + Carbamoyl phosphate => N-Carbamoyl-L-aspartate + H+ + Phosphate in the cytosol. Aspartate carbamoyltransferase (EC 2.1.3.2), encoded by WP_067678007.1.
- (S)-Dihydroorotate + H2O <=> N-Carbamoyl-L-aspartate + H+ in the cytosol. Dihydroorotase (EC 3.5.2.3), encoded by WP_067678004.1.
- ATP + L-Glutamine + H2O + UTP => ADP + CTP + L-Glutamate + 2 H+ + Phosphate in the cytosol. CTP synthase (glutamine) (EC 6.3.4.2), encoded by WP_067665003.1.
- (S)-Dihydroorotate + Ubiquinone-8 => Orotate + Ubiquinol-8 in the cytosol. Dihydoorotic acid dehydrogenase (quinone8), encoded by WP_067669307.1.
- Orotidine 5'-phosphate + Diphosphate <=> Orotate + 5-Phospho-alpha-D-ribose 1-diphosphate in the cytosol. Orotate phosphoribosyltransferase (EC 2.4.2.10), encoded by WP_067671267.1.
- L-Glutamine + H2O + 5-Phospho-alpha-D-ribose 1-diphosphate => L-Glutamate + Diphosphate + 5-Phospho-beta-D-ribosylamine in the cytosol. Glutamine phosphoribosyldiphosphate amidotransferase (EC 2.4.2.14), encoded by WP_067668852.1 or WP_067670265.1.
- ATP + Glycine + 5-Phospho-beta-D-ribosylamine <=> ADP + N1-(5-Phospho-D-ribosyl)glycinamide + H+ + Phosphate in the cytosol. Phosphoribosylglycinamide synthase (EC 6.3.4.13), encoded by WP_067670192.1.
- (S)-Dihydroorotate + Menaquinone 8 => Menaquinol 8 + Orotate in the cytosol. Dihydroorotic acid (menaquinone-8), encoded by WP_067669307.1.
- H2O + IMP + NAD+ => H+ + NADH + Xanthosine 5'-phosphate in the cytosol. IMP dehydrogenase (EC 1.1.1.205), encoded by WP_067675005.1 or WP_067681645.1 or WP_067682144.1 or (WP_067666248.1 and WP_067683916.1 and WP_067683926.1).
- ATP + L-Glutamine + H2O + Xanthosine 5'-phosphate => AMP + L-Glutamate + GMP + 2 H+ + Diphosphate in the cytosol. GMP synthase (EC 6.3.5.2), encoded by WP_067683919.1.
- H+ + Orotidine 5'-phosphate => CO2 + UMP in the cytosol. Orotidine-5'-phosphate decarboxylase (EC 4.1.1.23), encoded by WP_084531875.1.
- 5-amino-1-(5-phospho-D-ribosyl)imidazole-4-carboxylate + L-Aspartate + ATP => (S)-2-[5-Amino-1-(5-phospho-D-ribosyl)imidazole-4-carboxamido]succinate + ADP + H+ + Phosphate in the cytosol. Phosphoribosylaminoimidazolesuccinocarboxamide synthase (EC 6.3.2.6), encoded by WP_067682459.1.

Subsystem: Purine and Pyrimidine Biosynthesis